Organism: Setaria viridis
Source: MapMan bin assignment (PLAZA 5.0)

Genes assigned to this bin (1):
- LOC117851247 (protein DECREASED SIZE EXCLUSION LIMIT 1)

MapMan bin: Cell cycle organisation > mitosis and meiosis > sister chromatid separation > spindle assembly checkpoint machinery > checkpoint protein (TANMEI)
Identifier: 13.3.4.5.7
Parent bin: Cell cycle organisation > mitosis and meiosis > sister chromatid separation > spindle assembly checkpoint machinery
